# Glycine, serine and threonine metabolism - Pseudarthrobacter psychrotolerans
KEGG pathway psey00260
Organism: Pseudarthrobacter psychrotolerans (Prokaryotes > Bacteria > Actinomycetota > Pseudarthrobacter)
The steps and any description are KEGG's general ones. This genome's genes are matched to them by orthology.
Class: Metabolism > Amino acid metabolism

Serine biosynthesis, glycerate-3P => serine (module M00020, complete in this genome)
1. 3-Phospho-D-glycerate <=> 3-Phosphonooxypyruvate. 3-Phospho-D-glycerate + NAD+ <=> 3-Phosphonooxypyruvate + NADH + H+ (R01513, EC 1.1.1.95). Catalysed by D-3-phosphoglycerate dehydrogenase / 2-oxoglutarate reductase: GU243_06690, GU243_10200, GU243_15345.
2. 3-Phosphonooxypyruvate <=> O-Phospho-L-serine. O-Phospho-L-serine + 2-Oxoglutarate <=> 3-Phosphonooxypyruvate + L-Glutamate (R04173, EC 2.6.1.52). Catalysed by phosphoserine aminotransferase: GU243_20360.
3. O-Phospho-L-serine => L-Serine. O-Phospho-L-serine + H2O <=> L-Serine + Orthophosphate (R00582, EC 3.1.3.3). Catalysed by phosphoserine phosphatase: serB (GU243_04445).

Betaine biosynthesis, choline => betaine (module M00555, complete in this genome)
1. Choline => Betaine aldehyde. Choline + Acceptor <=> Betaine aldehyde + Reduced acceptor (R01025, EC 1.1.99.1). Catalysed by choline dehydrogenase: betA (GU243_15185).
2. Betaine aldehyde => Betaine. Betaine aldehyde + NAD+ + H2O <=> Betaine + NADH + 2 H+ (R02565, EC 1.2.1.8). Catalysed by betaine-aldehyde dehydrogenase: GU243_00770, GU243_03895, GU243_10290. Alternatively: Betaine aldehyde + NADP+ + H2O <=> Betaine + NADPH + 2 H+ (R02566, EC 1.2.1.8). Catalysed by betaine-aldehyde dehydrogenase: GU243_00770, GU243_03895, GU243_10290.

Glycine cleavage system (module M00621, complete in this genome)
1. Glycine + Lipoylprotein <=> [Protein]-S8-aminomethyldihydrolipoyllysine + CO2 (R03425, EC 1.4.4.2). Catalysed by glycine cleavage system P protein (glycine dehydrogenase): gcvP (GU243_20255).
2. [Protein]-S8-aminomethyldihydrolipoyllysine + Tetrahydrofolate <=> Dihydrolipoylprotein + 5,10-Methylenetetrahydrofolate + Ammonia (R04125, EC 2.1.2.10). Catalysed by glycine cleavage system T protein (aminomethyltransferase): gcvT (GU243_11280).
3. Dihydrolipoylprotein => Lipoylprotein. Dihydrolipoylprotein + NAD+ <=> Lipoylprotein + NADH + H+ (R03815, EC 1.8.1.4). Catalysed by dihydrolipoyl dehydrogenase: lpdA (GU243_02520).
4. From the substrate of step 2: Glycine + Tetrahydrofolate => Ammonia + 5,10-Methylenetetrahydrofolate. Glycine + Tetrahydrofolate + NAD+ <=> 5,10-Methylenetetrahydrofolate + Ammonia + CO2 + NADH + H+ (R01221, EC 1.4.1.27). Catalysed by glycine cleavage system P protein (glycine dehydrogenase): gcvP; dihydrolipoyl dehydrogenase: lpdA; glycine cleavage system T protein (aminomethyltransferase): gcvT; glycine cleavage system H protein: gcvH (GU243_02110), gcvH (GU243_11275).

Betaine degradation, bacteria, betaine => pyruvate (module M00975, partly present)
1. Betaine => N,N-Dimethylglycine. Reaction R13016. No gene is listed for this step.
2. N,N-Dimethylglycine => Sarcosine. N,N-Dimethylglycine + Tetrahydrofolate + Oxygen <=> Sarcosine + 5,10-Methylenetetrahydrofolate + Hydrogen peroxide (R01564, EC 1.5.3.10). Catalysed by dimethylglycine oxidase: GU243_15190.
3. Sarcosine => Glycine. Sarcosine + H2O + Oxygen <=> Glycine + Formaldehyde + Hydrogen peroxide (R00610, EC 1.5.3.1). Catalysed by sarcosine oxidase: GU243_03155; sarcosine oxidase, subunit alpha: GU243_15245; sarcosine oxidase, subunit beta: GU243_15235; sarcosine oxidase, subunit delta: GU243_15240; sarcosine oxidase, subunit gamma: GU243_15250. Alternatively: Sarcosine + Tetrahydrofolate + Oxygen <=> Glycine + 5,10-Methylenetetrahydrofolate + Hydrogen peroxide (R12967, EC 1.5.3.24). Catalysed by sarcosine oxidase, subunit alpha: GU243_15245; sarcosine oxidase, subunit beta: GU243_15235; sarcosine oxidase, subunit delta: GU243_15240; sarcosine oxidase, subunit gamma: GU243_15250.
4. Glycine <=> L-Serine. 5,10-Methylenetetrahydrofolate + Glycine + H2O <=> Tetrahydrofolate + L-Serine (R00945, EC 2.1.2.1). Catalysed by glycine hydroxymethyltransferase: GU243_11270, GU243_15230, GU243_22245.
5. L-Serine => Pyruvate. L-Serine <=> Pyruvate + Ammonia (R00220, EC 4.3.1.17, 4.3.1.19). Catalysed by L-serine dehydratase: GU243_11265, GU243_15255; threonine dehydratase: GU243_13095, GU243_22470.

Further reactions
- L-Aspartate => 4-Phospho-L-aspartate. ATP + L-Aspartate <=> ADP + 4-Phospho-L-aspartate (R00480, EC 2.7.2.4). Catalysed by aspartate kinase: GU243_19140.
- L-Aspartate 4-semialdehyde <=> L-Homoserine. L-Homoserine + NAD+ <=> L-Aspartate 4-semialdehyde + NADH + H+ (R01773, EC 1.1.1.3). Catalysed by homoserine dehydrogenase: GU243_05265, GU243_07130.
- L-Aspartate 4-semialdehyde <=> L-Homoserine. L-Homoserine + NADP+ <=> L-Aspartate 4-semialdehyde + NADPH + H+ (R01775, EC 1.1.1.3). Catalysed by homoserine dehydrogenase: GU243_05265, GU243_07130.
- L-Threonine <=> Glycine. L-Threonine <=> Glycine + Acetaldehyde (R00751, EC 4.1.2.48). Catalysed by threonine aldolase: GU243_02740.
- Glycine <=> L-2-Amino-3-oxobutanoic acid. Acetyl-CoA + Glycine <=> CoA + L-2-Amino-3-oxobutanoic acid (R00371, EC 2.3.1.29). Catalysed by glycine C-acetyltransferase: GU243_23085.
- Aminoacetone => Methylglyoxal. Aminoacetone + H2O + Oxygen <=> Methylglyoxal + Ammonia + Hydrogen peroxide (R02529, EC 1.4.3.21). Catalysed by primary-amine oxidase: GU243_15520.
- Glycine <=> Glyoxylate. Glycine + 2-Oxoglutarate <=> Glyoxylate + L-Glutamate (R00372, EC 2.6.1.44). Catalysed by alanine-glyoxylate transaminase / serine-glyoxylate transaminase / serine-pyruvate transaminase: GU243_02035.
- Creatine => Sarcosine. Creatine + H2O <=> Sarcosine + Urea (R01566, EC 3.5.3.3). Catalysed by creatinase: GU243_17165.
- Glycine <=> L-Allothreonine. L-Allothreonine <=> Glycine + Acetaldehyde (R06171, EC 4.1.2.48). Catalysed by threonine aldolase: GU243_02740.
- L-Threonine => 2-Oxobutanoate. L-Threonine <=> 2-Oxobutanoate + Ammonia (R00996, EC 4.3.1.19). Catalysed by threonine dehydratase: GU243_13095, GU243_22470.
- L-Threonine => L-2-Amino-3-oxobutanoic acid. L-Threonine + NAD+ <=> L-2-Amino-3-oxobutanoic acid + NADH + H+ (R01465, EC 1.1.1.103). Catalysed by threonine 3-dehydrogenase: GU243_23080.
- L-Serine <=> Hydroxypyruvate. L-Serine + Pyruvate <=> Hydroxypyruvate + L-Alanine (R00585, EC 2.6.1.51). Catalysed by alanine-glyoxylate transaminase / serine-glyoxylate transaminase / serine-pyruvate transaminase: GU243_02035.
- L-Serine <=> Glycine. L-Serine + Glyoxylate <=> Hydroxypyruvate + Glycine (R00588, EC 2.6.1.45). Catalysed by alanine-glyoxylate transaminase / serine-glyoxylate transaminase / serine-pyruvate transaminase: GU243_02035.
- L-Serine <=> D-Serine (R00589, EC 5.1.1.10). Catalysed by amino-acid racemase: alr (GU243_05255).
- L-Serine => L-Tryptophan. L-Serine + Indoleglycerol phosphate <=> L-Tryptophan + D-Glyceraldehyde 3-phosphate + H2O (R02722, EC 4.2.1.20). Catalysed by tryptophan synthase alpha chain: GU243_02925; tryptophan synthase beta chain: trpB (GU243_02920).
- D-Glycerate => 2-Phospho-D-glycerate. D-Glycerate + ATP <=> 2-Phospho-D-glycerate + ADP (R08572, EC 2.7.1.165). Catalysed by glycerate 2-kinase: GU243_13145, GU243_17405.
- 2-Phospho-D-glycerate <=> 3-Phospho-D-glycerate (R01518, EC 5.4.2.11). Catalysed by 2,3-bisphosphoglycerate-dependent phosphoglycerate mutase: GU243_20050.

Modules complete in this genome
- Serine biosynthesis, glycerate-3P => serine (M00020)
- Betaine biosynthesis, choline => betaine (M00555)
- Glycine cleavage system (M00621)
